Organism: Daucus carota
Source: MapMan bin assignment (PLAZA 5.0)

Genes assigned to this bin (2):
- DCAR_007599
- DCAR_012018

MapMan bin: Carbohydrate metabolism > nucleotide sugar biosynthesis > UDP-D-glucuronic acid biosynthesis > myo-inositol oxidation pathway (MIOP) > myo-inositol oxygenase
Identifier: 3.13.3.2.1
Parent bin: Carbohydrate metabolism > nucleotide sugar biosynthesis > UDP-D-glucuronic acid biosynthesis > myo-inositol oxidation pathway (MIOP)
